MapMan bin: Chromatin organisation > post-translational histone modification > histone acetylation > NuA4 histone acetyltransferase complex > TINTIN module > component EAF7
Species: Setaria italica
Database: MapMan bin assignment (PLAZA 5.0)
Identifier: 12.3.1.1.3.1
Parent bin: Chromatin organisation > post-translational histone modification > histone acetylation > NuA4 histone acetyltransferase complex > TINTIN module

Genes assigned to this bin (1):
- Seita.3G182100
